Solute transport > carrier-mediated transport > APC superfamily > NCS-2 family > purine transporter (AZG)
Trifolium pratense, MapMan bin assignment (PLAZA 5.0)

Identifier: 24.2.3.3.1
Parent bin: Solute transport > carrier-mediated transport > APC superfamily > NCS-2 family

Genes assigned to this bin (3):
- TPR.G16122
- TPR.G24217
- TPR.G26161
